RNA degradation - Synechococcus sp. CB0101
KEGG pathway sync03018
Organism: Synechococcus sp. CB0101 (Prokaryotes > Bacteria > Cyanobacteriota > Synechococcus)
Projected from a reference pathway through KEGG orthologs, so not all of it need apply to this organism.
Class: Genetic Information Processing > Folding, sorting and degradation

## Genes
CB0101_10145: Rne/Rng family ribonuclease [K08300; EC 3.1.26.12]
CB0101_07340: phosphopyruvate hydratase [K01689; EC 4.2.1.11]
CB0101_13960: polyribonucleotide nucleotidyltransferase [K00962; EC 2.7.7.8]
CB0101_01645: DEAD/DEAH box helicase [K11927; EC 5.6.2.7]
CB0101_01690: RNB domain-containing ribonuclease [K12573; EC 3.1.13.1]
CB0101_12535: DEAD/DEAH box helicase [K05592; EC 5.6.2.7]
recQ (CB0101_02225): DNA helicase RecQ [K03654; EC 5.6.2.4]
CB0101_11185: ATP-dependent DNA helicase RecQ [K03654; EC 5.6.2.4]
CB0101_08205: ribonuclease J [K12574; EC 3.1.-.-]
dnaK (CB0101_08110): molecular chaperone DnaK [K04043]
groL (CB0101_06705): chaperonin GroEL [K04077; EC 5.6.1.7]
groL (CB0101_13275): chaperonin GroEL [K04077; EC 5.6.1.7]
CB0101_02710: hypothetical protein [K03666]
ppk1 (CB0101_08040): polyphosphate kinase 1 [K00937; EC 2.7.4.1]
ppk2 (CB0101_01465): polyphosphate kinase 2 [K22468; EC 2.7.4.34]
CB0101_09420: CCA tRNA nucleotidyltransferase [K00970; EC 2.7.7.19]
